A KEGG organism pathway
Organism: Tessaracoccus flavescens (Prokaryotes > Bacteria > Actinomycetota > Tessaracoccus)
Derived from the reference map by orthology, which does not show that the pathway is active here.

[Reactions]
Succinate + Quinone => Fumarate + Hydroquinone. Quinone + Succinate <=> Hydroquinone + Fumarate (R02164, EC 1.3.5.1). Catalysed by succinate dehydrogenase flavoprotein subunit: sdhA (BW733_14440); succinate dehydrogenase iron-sulfur subunit: BW733_07555, BW733_14445; succinate dehydrogenase cytochrome b subunit: BW733_14435.
Ubiquinone + NADH + H+ => Ubiquinol + NAD+. Ubiquinone + NADH + H+ + 4 H+ <=> Ubiquinol + NAD+ + 4 H+ (R11945, EC 7.1.1.2). Catalysed by NADH-quinone oxidoreductase subunit A: BW733_03620; NADH-quinone oxidoreductase subunit B: BW733_03515, BW733_03615; NADH-quinone oxidoreductase subunit C: BW733_03510, BW733_03610; NADH-quinone oxidoreductase subunit D: BW733_03605, BW733_04715; NADH-quinone oxidoreductase subunit E: BW733_03600; NADH-quinone oxidoreductase subunit F: BW733_03595; NADH-quinone oxidoreductase subunit G: BW733_03590; NADH-quinone oxidoreductase subunit I: BW733_03505, BW733_03580; NADH-quinone oxidoreductase subunit J: BW733_03575; NADH-quinone oxidoreductase subunit K: BW733_03570; NADH-quinone oxidoreductase subunit L: BW733_03565; NADH-quinone oxidoreductase subunit M: BW733_03560; NADH-quinone oxidoreductase subunit N: BW733_03555.

[Other genes on the map]
BW733_05670: FAD-dependent oxidoreductase [K03885; EC 1.6.5.9]
BW733_02355: ubiquinol-cytochrome C reductase [K03890; EC 7.1.1.8]
BW733_02360: ubiquinol-cytochrome c reductase cytochrome b subunit [K03891; EC 7.1.1.8]
BW733_02350: cystathionine beta-lyase [K03889; EC 7.1.1.8]
BW733_01865: protoheme IX farnesyltransferase [K02257; EC 2.5.1.141]
BW733_02415: cytochrome C oxidase subunit IV [K27109; EC 7.1.1.9]
BW733_02345: cytochrome B [K02276; EC 7.1.1.9]
BW733_02420: cytochrome c oxidase subunit I [K02274; EC 7.1.1.9]
BW733_02425: cytochrome c oxidase subunit II [K02275; EC 7.1.1.9]
BW733_09275: hypothetical protein [K02259; EC 1.17.99.9]
BW733_09865: cytochrome ubiquinol oxidase subunit I [K00425; EC 7.1.1.7]
BW733_09860: cytochrome d ubiquinol oxidase subunit II [K00426; EC 7.1.1.7]
BW733_15850: F0F1 ATP synthase subunit alpha [K02111; EC 7.1.2.2, 7.2.2.1]
BW733_15860: F0F1 ATP synthase subunit beta [K02112; EC 7.1.2.2, 7.2.2.1]
BW733_15855: F0F1 ATP synthase subunit gamma [K02115]
BW733_15845: F0F1 ATP synthase subunit delta [K02113]
BW733_15865: ATP synthase F1 subunit epsilon [K02114]
BW733_15830: ATP synthase F0 subunit A [K02108]
BW733_15840: F0F1 ATP synthase subunit B [K02109]
BW733_15835: ATP synthase F0 subunit C [K02110]
BW733_04780: inorganic pyrophosphatase [K01507; EC 3.6.1.1]
BW733_04505: RNA degradosome polyphosphate kinase [K00937; EC 2.7.4.1]
BW733_10335: polyphosphate kinase 2 [K22468; EC 2.7.4.34]

The pathway described above: Oxidative phosphorylation - Tessaracoccus flavescens
KEGG pathway tfa00190
Class: Metabolism > Energy metabolism

[Modules complete in this genome]
Cytochrome bc1 complex respiratory unit (M00151)
Cytochrome c oxidase, prokaryotes (M00155)
F-type ATPase, prokaryotes and chloroplasts (M00157)
